CHMP6: predicted functional interactions
Reactome functional interaction network. Organism: Homo sapiens.

- CHMP6 has a predicted functional interaction (classifier score) with CHMP1B (0.91), PTPN23 (0.89).